Ubiquinone and other terpenoid-quinone biosynthesis - Pectobacterium brasiliense
KEGG pathway pbra00130
Organism: Pectobacterium brasiliense (Prokaryotes > Bacteria > Enterobacteria > Pectobacterium)
Projected from a reference pathway through KEGG orthologs, so not all of it need apply to this organism.
Class: Metabolism > Metabolism of cofactors and vitamins

[Menaquinone biosynthesis, chorismate (+ polyprenyl-PP) => menaquinol (module M00116, complete in this genome)]
1. Chorismate <=> Isochorismate (R01717, EC 5.4.4.2). Catalysed by isochorismate synthase: B5S52_19330; menaquinone-specific isochorismate synthase: B5S52_15970.
2. Isochorismate => 2-Succinyl-5-enolpyruvyl-6-hydroxy-3-cyclohexene-1-carboxylate. Isochorismate + 2-Oxoglutarate <=> 2-Succinyl-5-enolpyruvyl-6-hydroxy-3-cyclohexene-1-carboxylate + CO2 (R08165, EC 2.2.1.9). Catalysed by 2-succinyl-5-enolpyruvyl-6-hydroxy-3-cyclohexene-1-carboxylate synthase: B5S52_15965.
3. 2-Succinyl-5-enolpyruvyl-6-hydroxy-3-cyclohexene-1-carboxylate => (1R,6R)-6-Hydroxy-2-succinylcyclohexa-2,4-diene-1-carboxylate. 2-Succinyl-5-enolpyruvyl-6-hydroxy-3-cyclohexene-1-carboxylate <=> (1R,6R)-6-Hydroxy-2-succinylcyclohexa-2,4-diene-1-carboxylate + Pyruvate (R08166, EC 4.2.99.20). Catalysed by 2-succinyl-6-hydroxy-2,4-cyclohexadiene-1-carboxylate synthase: B5S52_15960.
4. (1R,6R)-6-Hydroxy-2-succinylcyclohexa-2,4-diene-1-carboxylate => 2-Succinylbenzoate. 2-Succinylbenzoate + H2O <=> (1R,6R)-6-Hydroxy-2-succinylcyclohexa-2,4-diene-1-carboxylate (R04031, EC 4.2.1.113). Catalysed by o-succinylbenzoate synthase: B5S52_10565, B5S52_15950.
5. 2-Succinylbenzoate => 2-Succinylbenzoyl-CoA. ATP + 2-Succinylbenzoate + CoA <=> AMP + Diphosphate + 2-Succinylbenzoyl-CoA (R04030, EC 6.2.1.26). Catalysed by o-succinylbenzoate---CoA ligase: B5S52_15945.
6. 2-Succinylbenzoyl-CoA <=> 1,4-Dihydroxy-2-naphthoyl-CoA. 2-Succinylbenzoyl-CoA <=> 1,4-Dihydroxy-2-naphthoyl-CoA + H2O (R07263, EC 4.1.3.36). Catalysed by naphthoate synthase: B5S52_15955.
7. 1,4-Dihydroxy-2-naphthoyl-CoA => 1,4-Dihydroxy-2-naphthoate. 1,4-Dihydroxy-2-naphthoyl-CoA + H2O <=> 1,4-Dihydroxy-2-naphthoate + CoA (R07262, EC 3.1.2.28). Catalysed by 1,4-dihydroxy-2-naphthoyl-CoA hydrolase: B5S52_09095.
8. 1,4-Dihydroxy-2-naphthoate + all-trans-Polyprenyl diphosphate => Demethylmenaquinol. all-trans-Polyprenyl diphosphate + 1,4-Dihydroxy-2-naphthoate <=> Demethylmenaquinol + Diphosphate + CO2 (R10757, EC 2.5.1.74). Catalysed by 1,4-dihydroxy-2-naphthoate polyprenyltransferase: B5S52_00850.
9. Demethylmenaquinol => Menaquinol. Demethylmenaquinol + S-Adenosyl-L-methionine <=> Menaquinol + S-Adenosyl-L-homocysteine (R09736, EC 2.1.1.163). Catalysed by demethylmenaquinone methyltransferase / 2-methoxy-6-polyprenyl-1,4-benzoquinol methylase: B5S52_20935.

[Ubiquinone biosynthesis, prokaryotes, chorismate (+ polyprenyl-PP) => ubiquinol (module M00117, complete in this genome)]
1. Chorismate <=> 4-Hydroxybenzoate. 4-Hydroxybenzoate + Pyruvate <=> Chorismate (R01302, EC 4.1.3.40). Catalysed by chorismate lyase: B5S52_19070.
2. 4-Hydroxybenzoate + all-trans-Polyprenyl diphosphate => 4-Hydroxy-3-polyprenylbenzoate. all-trans-Polyprenyl diphosphate + 4-Hydroxybenzoate <=> 4-Hydroxy-3-polyprenylbenzoate + Diphosphate (R05000, EC 2.5.1.39). Catalysed by 4-hydroxybenzoate polyprenyltransferase: B5S52_19065.
3. 4-Hydroxy-3-polyprenylbenzoate => 2-Polyprenylphenol. 2-Polyprenylphenol + CO2 <=> 4-Hydroxy-3-polyprenylbenzoate (R04985, EC 4.1.1.98). Catalysed by 4-hydroxy-3-polyprenylbenzoate decarboxylase: B5S52_20890; flavin prenyltransferase: B5S52_07540.
4. 2-Polyprenylphenol => 2-Polyprenyl-6-hydroxyphenol. 2-Polyprenylphenol + NADPH + H+ + Oxygen <=> 2-Polyprenyl-6-hydroxyphenol + NADP+ + H2O (R08768, EC 1.14.13.240). Catalysed by 2-polyprenylphenol 6-hydroxylase: B5S52_19445.
5. 2-Polyprenyl-6-hydroxyphenol => 2-Polyprenyl-6-methoxyphenol. 2-Polyprenyl-6-hydroxyphenol + S-Adenosyl-L-methionine <=> 2-Polyprenyl-6-methoxyphenol + S-Adenosyl-L-homocysteine (R08769, EC 2.1.1.222). Catalysed by 2-polyprenyl-6-hydroxyphenyl methylase / 3-demethylubiquinone-9 3-methyltransferase: B5S52_16000.
6. 2-Polyprenyl-6-methoxyphenol => 2-Methoxy-6-all-trans-polyprenyl-1,4-benzoquinol. 2-Polyprenyl-6-methoxyphenol + Oxygen <=> 2-Methoxy-6-all-trans-polyprenyl-1,4-benzoquinol + H2O (R12658, EC 1.14.13.-). Catalysed by 2-octaprenyl-6-methoxyphenol hydroxylase: B5S52_19440.
7. 2-Methoxy-6-all-trans-polyprenyl-1,4-benzoquinol => 5-Methoxy-2-methyl-3-(all-trans-polyprenyl)benzene-1,4-diol. S-Adenosyl-L-methionine + 2-Methoxy-6-all-trans-polyprenyl-1,4-benzoquinol <=> S-Adenosyl-L-homocysteine + 5-Methoxy-2-methyl-3-(all-trans-polyprenyl)benzene-1,4-diol (R09737, EC 2.1.1.201). Catalysed by demethylmenaquinone methyltransferase / 2-methoxy-6-polyprenyl-1,4-benzoquinol methylase: B5S52_20935.
8. 5-Methoxy-2-methyl-3-(all-trans-polyprenyl)benzene-1,4-diol => 3-Demethylubiquinol. 5-Methoxy-2-methyl-3-(all-trans-polyprenyl)benzene-1,4-diol + Reduced acceptor + Oxygen <=> 3-Demethylubiquinol + Acceptor + H2O (R12067, EC 1.14.99.60). Catalysed by 3-demethoxyubiquinol 3-hydroxylase: ubiF (B5S52_15610).
9. 3-Demethylubiquinol => Ubiquinol. S-Adenosyl-L-methionine + 3-Demethylubiquinol <=> S-Adenosyl-L-homocysteine + Ubiquinol (R12657, EC 2.1.1.64). Catalysed by 2-polyprenyl-6-hydroxyphenyl methylase / 3-demethylubiquinone-9 3-methyltransferase: B5S52_16000.

[Ubiquinone biosynthesis, O2-independent, prokaryotes, chorismate (+ polyprenyl-PP) => ubiquinol (module M00989, complete in this genome)]
1. Chorismate <=> 4-Hydroxybenzoate. Reaction R01302 (B5S52_19070), as in step 1 of module M00117.
2. 4-Hydroxybenzoate + all-trans-Polyprenyl diphosphate => 4-Hydroxy-3-polyprenylbenzoate. Reaction R05000 (B5S52_19065), as in step 2 of module M00117.
3. 4-Hydroxy-3-polyprenylbenzoate => 2-Polyprenylphenol. Reaction R04985 (B5S52_20890, B5S52_07540), as in step 3 of module M00117.
4. 2-Polyprenylphenol => 2-Polyprenyl-6-hydroxyphenol. 2-Polyprenylphenol + Prephenate + Acceptor <=> 2-Polyprenyl-6-hydroxyphenol + Phenylpyruvate + CO2 + Reduced acceptor (R13439, EC 1.97.1.15). Catalysed by 2-(all-trans-polyprenyl)phenol 6-hydroxylase (prephenate) UbiU: B5S52_18630; 2-(all-trans-polyprenyl)phenol 6-hydroxylase (prephenate) UbiV: B5S52_18635.
5. 2-Polyprenyl-6-hydroxyphenol => 2-Polyprenyl-6-methoxyphenol. Reaction R08769 (B5S52_16000), as in step 5 of module M00117.
6. 2-Polyprenyl-6-methoxyphenol => 2-Methoxy-6-all-trans-polyprenyl-1,4-benzoquinol. 2-Polyprenyl-6-methoxyphenol + Prephenate + Acceptor <=> 2-Methoxy-6-all-trans-polyprenyl-1,4-benzoquinol + Phenylpyruvate + CO2 + Reduced acceptor (R13440, EC 1.97.1.15). Catalysed by 2-(all-trans-polyprenyl)phenol 6-hydroxylase (prephenate) UbiU: B5S52_18630; 2-(all-trans-polyprenyl)phenol 6-hydroxylase (prephenate) UbiV: B5S52_18635.
7. 2-Methoxy-6-all-trans-polyprenyl-1,4-benzoquinol => 5-Methoxy-2-methyl-3-(all-trans-polyprenyl)benzene-1,4-diol. Reaction R09737 (B5S52_20935), as in step 7 of module M00117.
8. 5-Methoxy-2-methyl-3-(all-trans-polyprenyl)benzene-1,4-diol => 3-Demethylubiquinol. 5-Methoxy-2-methyl-3-(all-trans-polyprenyl)benzene-1,4-diol + Prephenate + Acceptor <=> 3-Demethylubiquinol + Phenylpyruvate + CO2 + Reduced acceptor (R13441, EC 1.97.1.15). Catalysed by 2-(all-trans-polyprenyl)phenol 6-hydroxylase (prephenate) UbiU: B5S52_18630; 2-(all-trans-polyprenyl)phenol 6-hydroxylase (prephenate) UbiV: B5S52_18635.
9. 3-Demethylubiquinol => Ubiquinol. Reaction R12657 (B5S52_16000), as in step 9 of module M00117.

[Further reactions]
- Phylloquinone => Phylloquinol. Phylloquinone + NADH + H+ <=> Phylloquinol + NAD+ (R03816, EC 1.6.5.2). Catalysed by NAD(P)H dehydrogenase (quinone): B5S52_17385; NAD(P)H dehydrogenase (quinone): B5S52_04535; NAD(P)H dehydrogenase (quinone): B5S52_22210.
- Links 2-Polyprenyl-3-methyl-6-methoxy-1,4-benzoquinone and 2-Polyprenyl-3-methyl-5-hydroxy-6-methoxy-1,4-benzoquinone. 2-Polyprenyl-3-methyl-6-methoxy-1,4-benzoquinone + Reduced acceptor + Oxygen <=> 2-Polyprenyl-3-methyl-5-hydroxy-6-methoxy-1,4-benzoquinone + Acceptor + H2O (R08775, EC 1.14.13.-). Catalysed by 3-demethoxyubiquinol 3-hydroxylase: ubiF.
- Menaquinone => Menaquinol. Menaquinone + H+ + NADH <=> Menaquinol + NAD+ (R02964, EC 1.6.5.2). Catalysed by NAD(P)H dehydrogenase (quinone): B5S52_17385; NAD(P)H dehydrogenase (quinone): B5S52_04535; NAD(P)H dehydrogenase (quinone): B5S52_22210.
- 2-Polyprenyl-6-methoxyphenol + Oxygen <=> 2-Polyprenyl-6-methoxy-1,4-benzoquinone + H2O (R08773, EC 1.14.13.-). Catalysed by 2-octaprenyl-6-methoxyphenol hydroxylase: B5S52_19440.
- 2-Polyprenyl-6-methoxy-1,4-benzoquinone + S-Adenosyl-L-methionine <=> 2-Polyprenyl-3-methyl-6-methoxy-1,4-benzoquinone + S-Adenosyl-L-homocysteine (R08774). Catalysed by demethylmenaquinone methyltransferase / 2-methoxy-6-polyprenyl-1,4-benzoquinol methylase: B5S52_20935.

[Other genes on the map]
- B5S52_18625: SCP2 domain-containing protein [K24843]

[Modules complete in this genome]
- Menaquinone biosynthesis, chorismate (+ polyprenyl-PP) => menaquinol (M00116)
- Ubiquinone biosynthesis, prokaryotes, chorismate (+ polyprenyl-PP) => ubiquinol (M00117)
- Ubiquinone biosynthesis, O2-independent, prokaryotes, chorismate (+ polyprenyl-PP) => ubiquinol (M00989)
